# Amino acid metabolism > degradation > cysteine > sulfur dioxygenase

Organism: Chondrus crispus
Source: MapMan bin assignment (Mercator4 X4, Ensembl Plants 39)

Genes assigned to this bin (1):
- CHC_T00001170001 (hypothetical protein)

Identifier: 4.2.6.2
Parent bin: Amino acid metabolism > degradation > cysteine
